D-alanine biosynthesis in Lachnospira multipara

Class: Amino-acid biosynthesis. Proteins placed by automatic annotation (unreviewed entries).

Sub-pathway: D-alanine from L-alanine
Step 1 of 1: alanine racemase (EC 5.1.1.1). Genes: SAMN05216537_107139 (A0A1H5UJP5)
  L-alanine = D-alanine [RHEA:20249]
